(R)-pantothenate biosynthesis in Erysipelothrix larvae

Class: Cofactor biosynthesis. Proteins placed by automatic annotation (unreviewed entries).

Sub-pathway: (R)-pantoate from 3-methyl-2-oxobutanoate
Step 2 of 2: 2-dehydropantoate 2-reductase (EC 1.1.1.169). Genes: AOC36_03745 (A0A0X8GZ73)
  (R)-pantoate + NADP(+) = 2-dehydropantoate + NADPH + H(+) [RHEA:16233]
